One subsystem of EMBL GEMs Gelidibacter mesophilus DSM 14095, a genome-scale metabolic model of Gelidibacter mesophilus DSM 14095: 7 reactions and 2 genes.
The model file names no subsystems; reactions are grouped by the subsystem or pathway that their identifiers have in BiGG, VMH, KEGG or MetaCyc, so a group may be only a fragment of its pathway.

reaction | equation | compartment | EC | gene rule | PMID
4 hydroxyphenylacetate 3 monooxygenase FADH2 | FADH2 + O2 + 4-Hydroxyphenylacetate -> FAD + H2O + 3-4-Dihydroxyphenylacetate | cytosol | 1.14.14.9 | - | -
3 4 dihydroxyphenylacetate 2 3 dioxygenase | O2 + 3-4-Dihydroxyphenylacetate -> H+ + 2-Hydroxy-5-carboxymethylmuconate-Semialdehyde | cytosol | 1.13.11.15 | - | -
4 carboxy 2 hydroxymuconate 6 semialdehyde dehydrogenase | H2O + NAD+ + 2-Hydroxy-5-carboxymethylmuconate-Semialdehyde -> 2 H+ + NADH + 5-Carboxymethyl-2-hydroxymuconate | cytosol | 1.2.1.60 | WP_084647692.1 | -
5 carboxymethyl 2 hydroxymuconate delta isomerase | 5-Carboxymethyl-2-hydroxymuconate -> 5-Carboxy-2-oxohept-3-enedioate | cytosol | 5.3.3.10 | - | -
5 carboxy 2 oxohept 3 enedioate decarboxylation | H+ + 5-Carboxy-2-oxohept-3-enedioate -> CO2 + 2-Hydroxyhepta-2-4-dienedioate | cytosol | - | WP_027125441.1 | -
2hh24dd hydratase | H2O + 2-Hydroxyhepta-2-4-dienedioate -> 4-Hydroxy-2-ketopimelate | cytosol | - | - | -
4h2kpi Lyase | 4-Hydroxy-2-ketopimelate -> Pyruvate + Succinic semialdehyde | cytosol | 4.1.2.52 | - | -

Subsystem: 4 hydroxyphenylacetate catabolism